L-lysine biosynthesis via DAP pathway in Anoxybacillus ayderensis

Class: Amino-acid biosynthesis. Proteins placed by automatic annotation (unreviewed entries).

Sub-pathway: (S)-tetrahydrodipicolinate from L-aspartate
Step 1 of 4: aspartate kinase (EC 2.7.2.4). Genes: JV16_01790 (A0A0D0G6P5), JV16_00281 (A0A0D0H3C4)
  L-aspartate + ATP = 4-phospho-L-aspartate + ADP [RHEA:23776]
Step 2 of 4: aspartate-semialdehyde dehydrogenase (EC 1.2.1.11). Genes: asd (JV16_00280, A0A0D0GBH5)
  L-aspartate 4-semialdehyde + phosphate + NADP(+) = 4-phospho-L-aspartate + NADPH + H(+) [RHEA:24284]
Step 3 of 4: 4-hydroxy-tetrahydrodipicolinate synthase (EC 4.3.3.7). Genes: dapA (JV16_00282, A0A0D0HTP4)
  L-aspartate 4-semialdehyde + pyruvate = (2S,4S)-4-hydroxy-2,3,4,5-tetrahydrodipicolinate + H2O + H(+) [RHEA:34171]
Step 4 of 4: 4-hydroxy-tetrahydrodipicolinate reductase (EC 1.17.1.8). Genes: dapB (JV16_02000, A0A0D0G6E1)
  (S)-2,3,4,5-tetrahydrodipicolinate + NADP(+) + H2O = (2S,4S)-4-hydroxy-2,3,4,5-tetrahydrodipicolinate + NADPH + H(+) [RHEA:35331]
  (S)-2,3,4,5-tetrahydrodipicolinate + NAD(+) + H2O = (2S,4S)-4-hydroxy-2,3,4,5-tetrahydrodipicolinate + NADH + H(+) [RHEA:35323]

Sub-pathway: LL-2,6-diaminopimelate from (S)-tetrahydrodipicolinate (acetylase route)
Step 1 of 3: tetrahydrodipicolinate N-acetyltransferase (EC 2.3.1.89). Genes: dapH (JV16_00058, A0A0D0HXF1)
  (S)-2,3,4,5-tetrahydrodipicolinate + acetyl-CoA + H2O = L-2-acetamido-6-oxoheptanedioate + CoA [RHEA:13085]
Step 3 of 3: N-acetyldiaminopimelate deacetylase (EC 3.5.1.47). Genes: JV16_00059 (A0A0D0HQP8)
  N-acetyl-(2S,6S)-2,6-diaminopimelate + H2O = (2S,6S)-2,6-diaminopimelate + acetate [RHEA:20405]

Sub-pathway: DL-2,6-diaminopimelate from LL-2,6-diaminopimelate
Step 1 of 1: diaminopimelate epimerase (EC 5.1.1.7). Genes: dapF (JV16_01702, A0A0D0HTJ0)
  (2S,6S)-2,6-diaminopimelate = meso-2,6-diaminopimelate [RHEA:15393]

Sub-pathway: L-lysine from DL-2,6-diaminopimelate
Step 1 of 1: diaminopimelate decarboxylase (EC 4.1.1.20). Genes: lysA (JV16_00856, A0A0D0HX59)
  meso-2,6-diaminopimelate + H(+) = L-lysine + CO2 [RHEA:15101]
